One subsystem of AGORA2 Enterococcus durans IPLA 655, a genome-scale metabolic model of Enterococcus durans IPLA 655, version 2.01: 71 reactions and 56 genes.

1. 2,3-Cyclic UMP 3-nucleotidohydrolase, EC 3.1.4.16
   2,3-cyclic UMP(1-) + H2O -> 3-UMP(2-) + H+  (cytosol)
   Genes: WP_002297851.1 or H318_RS28130
   MetaNetX MNXR34

2. 2,3-Cyclic CMP 3-nucleotidohydrolase, EC 3.1.4.16
   2,3-Cyclic CMP + H2O -> 3-cmp + H+  (cytosol)
   Genes: H318_RS28130 or WP_002297851.1
   MetaNetX MNXR35

3. 2,3-Cyclic AMP 3-nucleotidohydrolase, EC 3.1.4.16
   2,3-Cyclic AMP + H2O -> 3-AMP(2-) + H+  (cytosol)
   Genes: WP_002297851.1 or H318_RS28130
   MetaNetX MNXR36

4. 2,3-Cyclic GMP 3-nucleotidohydrolase, EC 3.1.4.16
   2,3-Cyclic GMP + H2O -> 3-GMP + H+  (cytosol)
   Genes: WP_002297851.1 or H318_RS28130
   MetaNetX MNXR37

5. Adenylate Kinase, EC 2.7.4.3
   AMP + ATP <-> 2 ADP  (cytosol)
   Genes: 1288492.4.2717_17.peg
   Rhea 12976; KEGG R00127; MetaNetX MNXR95450

6. Adentylate Kinase (GTP), EC 2.7.4.10, 2.7.4.4
   AMP + GTP <-> ADP + GDP  (cytosol)
   Genes: 1288492.4.2717_17.peg
   MetaNetX MNXR95452

7. Adenylate Cyclase, EC 4.6.1.1
   ATP -> 3,5-cyclic AMP(1-) + Diphosphate  (cytosol)
   Genes: H318_RS25080 or H318_RS25080
   Rhea 15392; KEGG R00089; MetaNetX MNXR95444

8. 3, 5-Cyclic-Nucleotide Phosphodiesterase, EC 3.1.4.17, 3.1.4.53
   3,5-cyclic AMP(1-) + H2O -> AMP + H+  (cytosol)
   Genes: H318_RS28135
   Rhea 25280; KEGG R00191; MetaNetX MNXR95886

9. Adenosine Kinase, EC 2.7.1.20, 2.7.1.74
   Adenosine + ATP -> ADP + AMP + H+  (cytosol)
   Genes: H318_RS27205 or WP_005879867.1
   Rhea 20827; KEGG R00185; MetaNetX MNXR95456

10. ADPribose Diphosphatase, EC 3.6.1.13
   ADPribose + H2O -> AMP + 2 H+ + alpha-D-Ribose 5-phosphate  (cytosol)
   Genes: WP_005880510.1 or H318_RS26190
   MetaNetX MNXR95480

11. 3, 5-Bisphosphate Nucleotidase, EC 3.1.3.7, 3.1.3.97
   H2O + adenosine 3,5-bismonophosphate(4-) -> AMP + phosphate  (cytosol)
   Rhea 10043; KEGG R00188; MetaNetX MNXR96321

12. 3,5-Cyclic-nucleotide 5-nucleotidohydrolase
   3,5-Cyclic nucleotide + H2O <-> Nucleoside 5-phosphate  (cytosol)
   Genes: H318_RS28135

13. ATPcytidine 5-Phosphotransferase, EC 2.7.1.213, 2.7.1.48
   ATP + Cytidine -> ADP + CMP + H+  (cytosol)
   Genes: H318_RS16940 or udk
   Rhea 24677; KEGG R00513; MetaNetX MNXR97041

14. cytidine kinase (GTP), EC 2.7.1.213, 2.7.1.48
   Cytidine + GTP -> CMP + GDP + H+  (cytosol)
   Genes: H318_RS16940 or udk
   Rhea 28165; KEGG R00517; MetaNetX MNXR97042

15. Cytidylate Kinase (CMP), EC 2.7.4.14, 2.7.4.25
   ATP + CMP <-> ADP + CDP  (cytosol)
   Genes: H318_RS24170 or cmk
   Rhea 11603; KEGG R00512; MetaNetX MNXR97047

16. adenylate kinase (CTP)
   AMP + CTP <-> ADP + CDP  (cytosol)
   Genes: 1288492.4.2717_17.peg

17. Nucleoside-Diphosphate Kinase (ATP:CDP), EC 2.7.4.6
   ATP + CDP <-> ADP + CTP  (cytosol)
   Genes: H318_RS21180 or ndk
   Rhea 25240; KEGG R00570; MetaNetX MNXR101936

18. ribonucleoside-triphosphate reductase (CTP), EC 1.17.4.2
   CTP + Reduced thioredoxin -> dCTP + H2O + Oxidized thioredoxin  (cytosol)
   Genes: H318_RS22980
   KEGG R02022; MetaNetX MNXR104076

19. adenylate kinase (dCTP)
   AMP + dCTP <-> ADP + dCDP  (cytosol)
   Genes: 1288492.4.2717_17.peg

20. Cytidylate Kinase (dCMP), EC 2.7.4.13, 2.7.4.14, 2.7.4.25
   ATP + dCMP <-> ADP + dCDP  (cytosol)
   Genes: cmk or H318_RS24170
   Rhea 25097; KEGG R01665; MetaNetX MNXR97053

21. Nucleoside-Diphosphate Kinase (ATP:dCDP), EC 2.7.4.6
   ATP + dCDP <-> ADP + dCTP  (cytosol)
   Genes: H318_RS21180 or ndk
   Rhea 27681; KEGG R02326; MetaNetX MNXR101939

22. Ribonucleoside-Diphosphate Reductase (CDP), EC 1.17.4.1
   CDP + Reduced thioredoxin -> dCDP + H2O + Oxidized thioredoxin  (cytosol)
   Genes: (H318_RS24915 or H318_RS21620) and (H318_RS21615 or H318_RS24920 or H318_RS21610) and H318_RS21280
   KEGG R02024; MetaNetX MNXR104064

23. Deoxyadenosine Kinase, EC 2.7.1.145, 2.7.1.74, 2.7.1.76
   ATP + 2-deoxyadenosine -> ADP + dAMP(2-) + H+  (cytosol)
   Genes: (H318_RS17150 or H318_RS21145 or H318_RS21755) and (H318_RS21755 or H318_RS21145 or WP_034873122.1 or H318_RS17150)
   Rhea 23455; KEGG R02089; MetaNetX MNXR97079

24. ATP:AMP Phosphotransferase Ec:2.7.4.11
   ATP + dAMP(2-) <-> ADP + dADP  (cytosol)
   Genes: CJZ72_RS05460 or H318_RS29205
   MetaNetX MNXR68634

25. adenylate kinase (dATP)
   AMP + dATP <-> ADP + dADP  (cytosol)
   Genes: 1288492.4.2717_17.peg

26. guanylate kinase (GMPdATP), EC 2.7.4.8
   dATP + GMP <-> dADP + GDP  (cytosol)
   Genes: WP_005877633.1 or H318_RS22010 or H318_RS16375 or gmk
   MetaNetX MNXR69139

27. Nucleoside-Diphosphate Kinase (ATP:dADP), EC 2.7.4.6
   ATP + dADP <-> ADP + dATP  (cytosol)
   Genes: H318_RS21180 or ndk
   Rhea 27677; KEGG R01137; MetaNetX MNXR101940

28. Deoxyuridine Kinase (ATP:Deoxyuridine), EC 2.7.1.145, 2.7.1.21
   ATP + Deoxyuridine -> ADP + dUMP + H+  (cytosol)
   Genes: H318_RS25985 or WP_005879257.1
   Rhea 28209; KEGG R02099; MetaNetX MNXR97817

29. Thymidylate Synthase, EC 2.1.1.45
   dUMP + 5,10-Methylenetetrahydrofolate -> 7,8-Dihydrofolate + dTMP  (cytosol)
   Genes: 1288492.4.1692_20.peg
   KEGG R02101; MetaNetX MNXR104889

30. DTMP Kinase, EC 2.7.4.12, 2.7.4.13, 2.7.4.9
   ATP + dTMP -> ADP + dTDP  (cytosol)
   Genes: H318_RS23365 or tmk
   Rhea 13520; KEGG R02094; MetaNetX MNXR97804

31. adenylate kinase (dTTP)
   AMP + dTTP <-> ADP + dTDP  (cytosol)
   Genes: 1288492.4.2717_17.peg

32. Nucleoside-Diphosphate Kinase (ATP:dTDP), EC 2.7.4.6
   ATP + dTDP <-> ADP + dTTP  (cytosol)
   Genes: H318_RS21180 or ndk
   Rhea 27685; KEGG R02093; MetaNetX MNXR101937

33. ATP:dUMP Phosphotransferase, EC 3.2.1.18
   ATP + dUMP <-> ADP + dUDP  (cytosol)
   Genes: (gmk or WP_005877633.1 or H318_RS16375 or H318_RS22010) or tmk
   MetaNetX MNXR70065

34. adenylate kinase (dUTP)
   AMP + dUTP <-> ADP + dUDP  (cytosol)
   Genes: 1288492.4.2717_17.peg

35. Nucleoside-Diphosphate Kinase (ATP:dUDP), EC 2.7.4.6
   ATP + dUDP <-> ADP + dUTP  (cytosol)
   Genes: H318_RS21180 or ndk
   Rhea 28585; KEGG R02331; MetaNetX MNXR101938

36. Deoxyuridine Phosphorylase, EC 2.4.2.1, 2.4.2.2, 2.4.2.3, 2.4.2.4
   Deoxyuridine + phosphate <-> 2-Deoxy-D-ribose 1-phosphate + uracil  (cytosol)
   Genes: (H318_RS29385 or H318_RS29390) or (WP_005880848.1 or H318_RS29430) or (deoD or WP_005880833.1)
   Rhea 22827; KEGG R02484; MetaNetX MNXR97818

37. Guanosine ribohydrolase, EC 3.2.2.1
   Guanosine + H2O -> Guanine + D-ribose  (cytosol)
   Genes: WP_005878443.1
   MetaNetX MNXR69180

38. Inosine hydrolase, EC 3.2.2.8
   H2O + Inosine -> Hypoxanthine + D-ribose  (cytosol)
   Genes: WP_005878443.1 or mutM
   MetaNetX MNXR69281

39. Nucleoside-Diphosphate Kinase (ATP:GDP), EC 2.7.4.6
   ATP + GDP <-> ADP + GTP  (cytosol)
   Genes: H318_RS21180 or ndk
   Rhea 27689; KEGG R00330; MetaNetX MNXR96119

40. Nucleoside-Diphosphate Kinase (ATP:DIDP), EC 2.7.4.6
   ATP + dIDP <-> ADP + dITP(4-)  (cytosol)
   Genes: ndk
   Rhea 30942; KEGG R03530; MetaNetX MNXR101934

41. Nucleoside-Diphosphate Kinase (ATP:UDP), EC 2.7.4.6
   ATP + UDP <-> ADP + UTP  (cytosol)
   Genes: 1288492.4.1089_16.peg
   Rhea 25101; KEGG R00156; MetaNetX MNXR101935

42. CTP Synthase (NH3), EC 6.3.4.2
   ATP + Ammonium + UTP -> ADP + CTP + 2 H+ + phosphate  (cytosol)
   Genes: H318_RS17995 or (WP_005881197.1 or H318_RS30215)
   Rhea 16600; KEGG R00571; MetaNetX MNXR96944

43. UTPcytidine 5-phosphotransferase, EC 2.7.1.48
   Cytidine + UTP -> CMP + H+ + UDP  (cytosol)
   Genes: H318_RS16940 or udk
   MetaNetX MNXR73672

44. ribonucleoside-triphosphate reductase (UTP), EC 1.17.4.2
   Reduced thioredoxin + UTP -> dUTP + H2O + Oxidized thioredoxin  (cytosol)
   Genes: H318_RS22980
   KEGG R02023; MetaNetX MNXR104079

45. Uridine triphosphate:AMP phosphotransferase, EC 2.7.4.10
   AMP + UTP <-> ADP + UDP  (cytosol)
   Genes: 1288492.4.2717_17.peg
   MetaNetX MNXR73615

46. ATP:nucleoside-phosphate phosphotransferase
   ATP + Nucleoside phosphate <-> ADP + Nucleoside diphosphate  (cytosol)
   Genes: gmk or WP_005877633.1 or H318_RS16375 or H318_RS22010

47. 3, 5-Cyclic-Nucleotide Phosphodiesterase, EC 3.1.4.17, 3.1.4.35
   3,5-cyclic GMP(1-) + H2O -> GMP + H+  (cytosol)
   Genes: H318_RS28135
   Rhea 16960; KEGG R01234; MetaNetX MNXR100078

48. Guanylate Kinase (GMP:ATP), EC 2.7.4.8
   ATP + GMP <-> ADP + GDP  (cytosol)
   Genes: (gmk or H318_RS16375 or H318_RS22010 or WP_005877633.1) or (WP_005877633.1 or H318_RS22010 or H318_RS16375 or gmk)
   Rhea 20783; KEGG R00332; MetaNetX MNXR100144

49. GMP Reductase, EC 1.7.1.7
   GMP + 2 H+ + NADPH -> IMP + NADP+ + Ammonium  (cytosol)
   Genes: 1288492.4.743.peg
   Rhea 17188; KEGG R01134; MetaNetX MNXR100382

50. Adenylosuccinate Synthase, EC 6.3.4.4
   L-aspartate + GTP + IMP -> N6-(1,2-Dicarboxyethyl)-AMP + GDP + 2 H+ + phosphate  (cytosol)
   Genes: 1288492.4.1225.peg
   Rhea 15756; KEGG R01135; MetaNetX MNXR95495

51. IMP Dehydrogenase, EC 1.1.1.205
   H2O + IMP + NAD+ -> H+ + NADH + Xanthosine 5-phosphate  (cytosol)
   Genes: 1288492.4.2767_19.peg
   Rhea 11711; KEGG R01130; MetaNetX MNXR100830

52. GMP Synthase, EC 6.3.5.2
   ATP + L-glutamine + H2O + Xanthosine 5-phosphate -> AMP + L-glutamate + GMP + 2 H+ + Diphosphate  (cytosol)
   Genes: 1288492.4.429_17.peg
   Rhea 11683; KEGG R01231; MetaNetX MNXR100384

53. Purine-Nucleoside Phosphorylase (Adenosine), EC 2.4.2.1
   Adenosine + phosphate <-> Adenine + alpha-D-Ribose 1-phosphate  (cytosol)
   Genes: (H318_RS29385 or H318_RS29390) or (deoD or WP_005880833.1)
   Rhea 27645; KEGG R01561; MetaNetX MNXR103343

54. adenine deaminase, EC 3.5.4.2
   Adenine + H2O + H+ -> Hypoxanthine + Ammonium  (cytosol)
   Genes: H318_RS21475 or WP_005877349.1
   Rhea 23691; KEGG R01244; MetaNetX MNXR95443

55. Purine-Nucleoside Phosphorylase (Xanthosine), EC 2.4.2.-, 2.4.2.1
   phosphate + xanthosine <-> alpha-D-Ribose 1-phosphate + Xanthine  (cytosol)
   Genes: (H318_RS29390 or H318_RS29385) or (deoD or WP_005880833.1)
   Rhea 27641; KEGG R02297; MetaNetX MNXR103349

56. Ribonucleoside-Diphosphate Reductase (ADP), EC 1.17.4.1
   ADP + Reduced thioredoxin -> dADP + H2O + Oxidized thioredoxin  (cytosol)
   Genes: (H318_RS24915 or H318_RS21620) and H318_RS21280 and (H318_RS21615 or H318_RS21610 or H318_RS24920)
   KEGG R02017; MetaNetX MNXR104060

57. Ribonucleoside-Diphosphate Reductase (GDP), EC 1.17.4.1
   GDP + Reduced thioredoxin -> dGDP + H2O + Oxidized thioredoxin  (cytosol)
   Genes: (H318_RS21620 or H318_RS24915) and (H318_RS24920 or H318_RS21610 or H318_RS21615) and H318_RS21280
   KEGG R02019; MetaNetX MNXR104062

58. adenylate kinase (dGTP)
   AMP + dGTP <-> ADP + dGDP  (cytosol)
   Genes: 1288492.4.2717_17.peg

59. Deoxyguanylate Kinase (dGMP:ATP), EC 2.7.4.12, 2.7.4.13, 2.7.4.8
   ATP + dGMP <-> ADP + dGDP  (cytosol)
   Genes: (gmk or WP_005877633.1 or H318_RS22010 or H318_RS16375) or (gmk or WP_005877633.1 or H318_RS22010 or H318_RS16375)
   Rhea 12700; KEGG R02090; MetaNetX MNXR97320

60. Nucleoside-Diphosphate Kinase (ATP:dGDP), EC 2.7.4.6
   ATP + dGDP <-> ADP + dGTP  (cytosol)
   Genes: H318_RS21180 or ndk
   Rhea 27693; KEGG R01857; MetaNetX MNXR96118

61. Nucleoside triphosphate tripolyhydrolase, EC 3.1.5.1
   dGTP + H2O -> Deoxyguanosine + triphosphate(5-)  (cytosol)
   Genes: H318_RS23695
   MetaNetX MNXR69563

62. ATP:Deoxyguanosine 5-Phosphotransferase, EC 2.7.1.113
   ATP + Deoxyguanosine -> ADP + dGMP + H+  (cytosol)
   Genes: ((H318_RS21755 or H318_RS17150 or WP_034873122.1 or H318_RS21145) and (H318_RS21755 or H318_RS21145 or H318_RS17150)) or (H318_RS21145 or H318_RS17150 or H318_RS21755)
   MetaNetX MNXR1527

63. adenylate kinase (Inorganic triphosphate), EC 2.7.4.3
   AMP + triphosphate(5-) <-> ADP + Diphosphate  (cytosol)
   Genes: CJZ72_RS05460 or H318_RS29205
   MetaNetX MNXR480

64. Ribonucleoside-Diphosphate Reductase (UDP), EC 1.17.4.1
   Reduced thioredoxin + UDP -> dUDP + H2O + Oxidized thioredoxin  (cytosol)
   Genes: (H318_RS24915 or H318_RS21620) and (H318_RS21615 or H318_RS21610 or H318_RS24920) and H318_RS21280
   KEGG R02018; MetaNetX MNXR104066

65. ribonucleoside-triphosphate reductase (ATP), EC 1.17.4.2
   ATP + Reduced thioredoxin -> dATP + H2O + Oxidized thioredoxin  (cytosol)
   Genes: H318_RS22980
   KEGG R02014; MetaNetX MNXR104070

66. ribonucleoside-triphosphate reductase (GTP), EC 1.17.4.2
   GTP + Reduced thioredoxin -> dGTP + H2O + Oxidized thioredoxin  (cytosol)
   Genes: H318_RS22980
   KEGG R02020; MetaNetX MNXR104073

67. Thymidine Kinase (ATP:Thymidine), EC 2.7.1.145, 2.7.1.21
   ATP + Thymidine -> ADP + dTMP + H+  (cytosol)
   Genes: WP_005879257.1 or H318_RS25985
   KEGG R01567; MetaNetX MNXR104885

68. UMP Kinase, EC 2.7.4.14, 2.7.4.22, 2.7.4.4
   ATP + UMP <-> ADP + UDP  (cytosol)
   Genes: (CJZ72_RS05460 or H318_RS29205) or (WP_005877633.1 or H318_RS22010 or H318_RS16375 or gmk)
   KEGG R00158; MetaNetX MNXR105118

69. Xanthosine hydrolase, EC 3.2.2.8
   H2O + xanthosine -> D-ribose + Xanthine  (cytosol)
   Genes: WP_005878443.1
   MetaNetX MNXR70077

70. ITPcytidine 5-phosphotransferase, EC 2.7.4.14
   Cytidine + ITP(3-) -> CMP + H+ + IDP(3-)  (cytosol)
   Genes: H318_RS24170 or cmk
   MetaNetX MNXR73711

71. Nucleoside-Diphosphate Kinase (ATP:IDP), EC 2.7.4.6
   ATP + IDP(3-) <-> ADP + ITP(3-)  (cytosol)
   Genes: H318_RS21180 or ndk
   Rhea 30350; KEGG R00722; MetaNetX MNXR101941

Genes: WP_002297851.1, H318_RS28130, H318_RS21475, WP_005877349.1, 1288492.4.2717_17.peg, CJZ72_RS05460, H318_RS29205, H318_RS25080, H318_RS27205, WP_005879867.1, WP_005880510.1, H318_RS26190, 1288492.4.1225.peg, H318_RS28135, H318_RS17995, WP_005881197.1, H318_RS30215, H318_RS16940, udk, H318_RS24170, cmk, H318_RS17150, H318_RS21145, H318_RS21755, WP_034873122.1, gmk, WP_005877633.1, H318_RS22010, H318_RS16375, H318_RS23365, tmk, H318_RS25985, WP_005879257.1, H318_RS29385, H318_RS29390, WP_005880848.1, H318_RS29430, deoD, WP_005880833.1, 1288492.4.743.peg, 1288492.4.429_17.peg, WP_005878443.1, 1288492.4.2767_19.peg, mutM, H318_RS21180, ndk, 1288492.4.1089_16.peg, H318_RS23695, H318_RS24915, H318_RS21620, H318_RS21280, H318_RS21615, H318_RS21610, H318_RS24920, H318_RS22980, 1288492.4.1692_20.peg

Subsystem: Nucleotide interconversion